Pyridoxal 5'-phosphate salvage in Hyphomonas hirschiana VP5

Class: Cofactor metabolism. Proteins placed by automatic annotation (unreviewed entries).

Sub-pathway: pyridoxal 5'-phosphate from pyridoxine 5'-phosphate
Step 1 of 1: pyridoxal 5'-phosphate synthase (EC 1.4.3.5). Genes: pdxH (HHI_01115, A0A059G0G3)
  pyridoxine 5'-phosphate + O2 = pyridoxal 5'-phosphate + H2O2 [RHEA:15149]
  pyridoxamine 5'-phosphate + O2 + H2O = pyridoxal 5'-phosphate + H2O2 + NH4(+) [RHEA:15817]
